Amino acid metabolism > biosynthesis > aspartate family > aspartate-derived amino acids > methionine > L-homocysteine S-methyltransferase activities > methyl-tetrahydrofolate-dependent methionine synthase
Olea europaea, MapMan bin assignment (PLAZA 5.0)

Identifier: 4.1.2.2.6.2.1
Parent bin: Amino acid metabolism > biosynthesis > aspartate family > aspartate-derived amino acids > methionine > L-homocysteine S-methyltransferase activities

Genes assigned to this bin (8):
Oeu035458.1, Oeu033479.1, Oeu003859.1, Oeu029559.1, Oeu020212.1, Oeu048809.1, Oeu003854.1, Oeu044652.1
